Nutrient uptake > metal homeostasis > iron > chelation-based strategy uptake > iron-mobilizing coumarin biosynthesis
Durio zibethinus, MapMan bin assignment (PLAZA 5.0)

Identifier: 25.4.2.2.3
Parent bin: Nutrient uptake > metal homeostasis > iron > chelation-based strategy uptake
Child terms with annotated genes: Nutrient uptake > metal homeostasis > iron > chelation-based strategy uptake > iron-mobilizing coumarin biosynthesis > feruloyl-CoA 6-hydroxylase (9); Nutrient uptake > metal homeostasis > iron > chelation-based strategy uptake > iron-mobilizing coumarin biosynthesis > scopoletin 8-hydroxylase (11)

Nutrient uptake > metal homeostasis > iron > chelation-based strategy uptake > iron-mobilizing coumarin biosynthesis > feruloyl-CoA 6-hydroxylase (9):
Duzib128G0750, Duzib128G0942, Duzib128G1677, Duzib128G1846, Duzib128G1960, Duzib150G0843, Duzib150G1489, Duzib177G0148, Duzib177G0509

Nutrient uptake > metal homeostasis > iron > chelation-based strategy uptake > iron-mobilizing coumarin biosynthesis > scopoletin 8-hydroxylase (11):
Duzib213G0271, Duzib213G0466, Duzib213G0479, Duzib213G0517, Duzib213G0546, Duzib213G0781, Duzib213G0883, Duzib243G0002, Duzib243G0003, Duzib243G0004, Duzib268G1857
